EMBL GEMs Acinetobacter kookii ANC 4667, a genome-scale metabolic model of Acinetobacter kookii ANC 4667: subsystems with one or two reactions
The model file names no subsystems; reactions are grouped by the subsystem or pathway that their identifiers have in BiGG, VMH, KEGG or MetaCyc, so a group may be only a fragment of its pathway.

Benzoate degradation
1. 3-oxoadipyl-CoA thiolase, EC 2.3.1.174
   CoA + 3-Oxoadipyl-CoA → Acetyl-CoA + Succinyl-CoA  (cytosol)
   Genes: WP_092818896.1 or WP_092819546.1 or WP_092819607.1

Urea cycle and metabolism of amino groups
1. 4-Aminobutyraldehyde:NAD+ oxidoreductase, EC 1.2.1.3
   4-Aminobutanal + H2O + NADP+ → 4-Aminobutanoate + 2 H+ + NADPH  (cytosol)
   Genes: WP_092819330.1

Aminosugars metabolism
1. Phosphoacetylglucosamine mutase, EC 5.4.2.3
   N-Acetyl-D-glucosamine 6-phosphate ⇌ N-Acetyl-D-glucosamine 1-phosphate  (cytosol)

Nucleotides and nucleic acids
1. Deoxycytidine kinase, EC 2.7.1.145, 2.7.1.213, 2.7.1.74
   ATP + Deoxycytidine → ADP + DCMP + H+  (cytosol)

Thiamine metabolism
1. 4 amino 5 hydroxymethyl 2 methylpyrimidine synthetase
   5-amino-1-(5-phospho-D-ribosyl)imidazole + 2 H+ → 4-Amino-5-hydroxymethyl-2-methylpyrimidine + Glycolaldehyde + Phosphate  (cytosol)
2. Thiaminase, EC 3.5.99.2
   H2O + Thiamin → 4-Amino-5-hydroxymethyl-2-methylpyrimidine + 4-Methyl-5-(2-hydroxyethyl)-thiazole + H+  (cytosol)
   Genes: WP_092820463.1

IMP Biosynthesis
1. Phosphoribosylaminoimidazole carboxylase, EC 4.1.1.21
   5-amino-1-(5-phospho-D-ribosyl)imidazole + CO2 ⇌ 5-amino-1-(5-phospho-D-ribosyl)imidazole-4-carboxylate + H+  (cytosol)
   Genes: WP_092820922.1 and WP_092820923.1

TCA cycle
1. Pyruvate dehydrogenase (dihydrolipoamide dehydrogenase) reversible, EC 1.8.1.4
   NAD+ + Dihydrolipoamide → H+ + NADH + Lipoamide  (cytosol)
   Genes: WP_092819985.1
2. Oxoglutarate dehydrogenase (lipoamide), EC 1.2.4.2
   2-Oxoglutarate + H+ + Lipoamide ⇌ CO2 + S Succinyldihydrolipoamide  (cytosol)
   Genes: WP_092819998.1

Redox Metabolism
1. Aldehyde dehydrogenase  formaldehyde  NAD, EC 1.2.1.46
   Formaldehyde + H2O + NAD+ → Formate + 2 H+ + NADH  (cytosol)
   Genes: WP_092818342.1 or WP_092820108.1
2. NO
   Nitric oxide + Superoxide anion → Nitrate  (cytosol)

Aromatic Compound degradation
1. Benzoylsuccinyl-CoA thiolase
   CoA + 4 H+ + O-Succinylbenzoyl-CoA ⇌ Succinyl-CoA + Benzoyl-CoA  (cytosol)
2. Succinyl:benzoate CoA transferase
   4 H+ + Succinyl-CoA + Benzoate ⇌ Succinate + Benzoyl-CoA  (cytosol)

Other Amino Acid Metabolism
1. D amino acid oxidase, EC 1.4.3.3
   D-Alanine + H2O + O2 → Hydrogen peroxide + Ammonium + Pyruvate  (cytosol)
   Genes: WP_092818831.1

Pyrimidine metabolism
1. DCTP deaminase, EC 3.5.4.13
   CTP + H+ + H2O → Ammonium + UTP  (cytosol)
   Genes: WP_092818796.1

Purine metabolism
1. Deoxyguanosine kinase, EC 2.7.1.113, 2.7.1.145, 2.7.1.74
   ATP + Deoxyguanosine → ADP + DGMP + H+  (cytosol)
2. Gnnuc, EC 3.2.2.8
   Guanosine + H2O → Guanine + D-Ribose  (cytosol)

Phenylacetyl-CoA pathway
1. 1,2-Dihydroxy-1,2-dihydrophenylacetyl-CoA Hydratase/Isomerase/Ketothiolase complex
   CoA + 2 H2O + 1,2-Dihydroxy-1,2-dihydrophenylacetyl-CoA → (3S)-3-Hydroxyadipyl-CoA + Acetyl-CoA + H+ + H2  (cytosol)
   Genes: (WP_092818896.1 and WP_092818898.1 and WP_092818905.1) or (WP_092818898.1 and WP_092818905.1 and WP_092819607.1)

Riboflavin metabolism
1. GTP cyclohydrolase II
   GTP + 3 H2O → Formate + 2 H+ + Diphosphate + 2 5 Diamino 6 hydroxy 4 5 phosphoribosylamino pyrimidine  (cytosol)
   Genes: WP_092819583.1 or WP_092820060.1 or WP_092820724.1
2. Diaminohydroxyphosphoribosylaminopyrimidine deaminase
   H+ + H2O + 2 5 Diamino 6 hydroxy 4 5 phosphoribosylamino pyrimidine → 5-Amino-6-(5'-phosphoribosylamino)uracil + Ammonium  (cytosol)
   Genes: WP_092819217.1

Tetrahydrobiopterin
1. 6,7-dihydropteridine reductase, EC 1.5.1.34
   H+ + NADH + 6,7-Dihydrobiopterin → NAD+ + Tetrahydrobiopterin  (cytosol)
   Genes: WP_092819416.1

Energy Metabolism
1. Quinon:iron(III) oxidoreductase
   2 Fe3+ [extracellular space] + Ubiquinol [cytosol] → 2 Fe2+ [extracellular space] + 2 H+ [extracellular space] + Ubiquinone [cytosol]

Membrane bioenergetics
1. FMN reductase  NADPH dependent
   FMN + H+ + NADPH → NADP+ + Flavin mononucleotide reduced  (cytosol)

Photosynthesis
1. Ferredoxin---NADP+ reductase, EC 1.18.1.2
   H+ + NADP+ + 2 Reduced ferredoxin ⇌ NADPH + 2 Oxidized ferredoxin  (cytosol)

Central Metabolism
1. Glycerol-3-phosphate dehydrogenase (FAD), EC 1.1.99.5
   FAD + Glycerol 3-phosphate → Dihydroxyacetone phosphate + FADH2  (cytosol)
   Genes: WP_092819961.1
2. 3-oxoacid CoA-transferase (Succinyl-CoA: acetoacetate), EC 2.8.3.5
   Acetoacetate + Succinyl-CoA → Acetoacetyl-CoA + Succinate  (cytosol)
   Genes: WP_092818470.1 or (WP_092818470.1 and WP_092818471.1)

Galactose metabolism
1. Beta-glucuronidase (tryptophanyl)
   H2O + Tryptophanyl-beta-D-glucuronide → D-Glucuronate + H+ + L-Tryptophan  (cytosol)
2. Glucuronosyltransferase (tryptophanyl)
   L-Tryptophan + UDP-D-glucuronate ⇌ UDP + Tryptophanyl-beta-D-glucuronide  (cytosol)

Glyoxylate and dicarboxylate metabolism
1. Glycine oxidase, EC 1.4.3.19, 1.4.3.3
   Glycine + H2O + O2 → Glyoxylate + Hydrogen peroxide + Ammonium  (cytosol)
   Genes: WP_092818831.1
2. Glyoxylate oxidase
   Glyoxylate + H2O + NAD+ → 2 H+ + NADH + Oxalate  (cytosol)
   Genes: WP_092818342.1 or WP_092819330.1

Glycerolipid metabolism
1. D-Glyceraldehyde dehydrogenase, EC 1.2.1.3
   D-Glyceraldehyde + H2O + NAD+ → (R)-Glycerate + 2 H+ + NADH  (cytosol)
   Genes: WP_092818342.1 or WP_092819330.1

Glyoxylate Metabolism
1. Glycerate kinase, EC 2.7.1.31
   ATP + (R)-Glycerate → 3-Phospho-D-glycerate + ADP + H+  (cytosol)
   Genes: WP_092819054.1

Glutathione metabolism
1. Glutathione peridoxase, EC 1.11.1.9
   2 Reduced glutathione + Hydrogen peroxide → Oxidized glutathione + 2 H2O  (cytosol)
   Genes: WP_092819277.1 or WP_092820008.1
2. Glutathione hydralase (periplasmic), EC 3.4.19, 3.4.19.13
   Reduced glutathione + H2O → Cys-Gly + L-Glutamate  (cytosol)

Putative Transporters
1. 3-hydroxycinnamic acid transport via proton symport, reversible
   3-hydroxycinnamic acid [extracellular space] + H+ [extracellular space] ⇌ 3-hydroxycinnamic acid [cytosol] + H+ [cytosol]
   Genes: WP_092820629.1
2. 3-(3-hydroxyphenyl)propionate transport via proton symport, reversible
   3-(3-hydroxy-phenyl)propionate [extracellular space] + H+ [extracellular space] ⇌ 3-(3-hydroxy-phenyl)propionate [cytosol] + H+ [cytosol]
   Genes: WP_092820629.1

Terpenoid backbone biosynthesis
1. Hydroxymethylglutaryl-CoA lyase, EC 4.1.3.4
   Hydroxymethylglutaryl CoA → Acetoacetate + Acetyl-CoA  (cytosol)
   Genes: WP_092818469.1

Channel-type facilitator
1. Potassium transport out via proton antiport
   Potassium [cytosol] + H+ [extracellular space] → H+ [cytosol] + Potassium [extracellular space]
   Genes: WP_092819164.1 or WP_092819165.1 or WP_092819166.1 or WP_092819168.1 or WP_092819169.1
2. Nitrite transport, extracellular
   Nitrite [cytosol] → Nitrite [extracellular space]
   Genes: WP_092819273.1

Polyprenyl Metabolism
1. 2C-methyl-D-erythritol 2,4 cyclodiphosphate dehydratase
   2-C-methyl-D-erythritol 2,4-cyclodiphosphate + H+ → 1-hydroxy-2-methyl-2-(E)-butenyl 4-diphosphate + H2O  (cytosol)
   Genes: WP_092819021.1

Propanoate metabolism
1. (S)-Methylmalonate semialdehyde:NAD+ oxidoreductase (CoA-propanoylating), EC 1.2.1.27
   CoA + NAD+ + (S)-Methylmalonate semialdehyde → CO2 + NADH + Propanoyl-CoA  (cytosol)
   Genes: WP_092819559.1

Other
1. Ammomnium proton dissociation
   H+ + Ammonia ⇌ Ammonium  (cytosol)
   Genes: none (spontaneous)

Biomass and maintenance functions
1. Nucleoside-triphosphatase (ATP), EC 3.6.4.9
   ATP + H2O → ADP + H+ + Phosphate  (cytosol)
   Genes: WP_092818706.1 or WP_092820868.1 or WP_092820969.1
2. ATP maintenance requirement, EC 3.6.1.15, 3.6.1.3, 3.6.1.5
   ATP + H2O → ADP + H+ + Phosphate  (cytosol)
   Genes: none (spontaneous)

Nitrite metabolism
1. NTRARz
   Nitrate + Reduced thioredoxin → H2O + Nitrite + Oxidized thioredoxin  (cytosol)
   Genes: WP_092820458.1

Amino Acid Metabolism
1. Ornithine transacetylase, EC 2.3.1.35
   N2-Acetyl-L-ornithine + L-Glutamate ⇌ N-Acetyl-L-glutamate + Ornithine  (cytosol)
   Genes: WP_092818631.1 or WP_092821086.1
2. Phosphoserine:homoserine phosphotransferase
   L-Homoserine + O-Phospho-L-serine → O-Phospho-L-homoserine + L-Serine  (cytosol)
   Genes: WP_092819399.1

Aromatic Acid Breakdown
1. Phenylacetic acid transport via outer membrane porin
   Phenylacetic acid [extracellular space] ⇌ Phenylacetic acid [periplasm]
   Genes: WP_092819101.1 or WP_092819475.1

Gluconeogenesis
1. Pyruvate dehydrogenase (lipoamide), EC 1.2.4.1
   H+ + Pyruvate + Lipoamide → CO2 + S-Acetyldihydrolipoamide  (cytosol)
   Genes: WP_092820522.1
2. Pyruvate dehydrogenase (dihydrolipoamide) reversible, EC 2.3.1.12
   CoA + S-Acetyldihydrolipoamide ⇌ Acetyl-CoA + Dihydrolipoamide  (cytosol)
   Genes: WP_092820520.1

Phenylalanine metabolism
1. Phenylacetyl-CoA oxygenase/reductase
   H2 + O2 + Phenylacetyl-CoA → 1,2-Dihydroxy-1,2-dihydrophenylacetyl-CoA  (cytosol)
   Genes: WP_092818900.1 and WP_092818901.1 and WP_092818902.1 and WP_092818903.1 and WP_092818904.1

Homogentisate Pathway
1. L-Phenylalanine,tetrahydrobiopterin:oxygen oxidoreductase (4-hydroxylating) Phenylalanine, tyrosine and tryptophan biosynthesis EC:1.14.16.1
   O2 + L-Phenylalanine + Tetrahydrobiopterin → H2O + L-Tyrosine + 6,7-Dihydrobiopterin  (cytosol)

Respiration
1. Polyphosphate kinase
   ATP + Diphosphate → ADP + Inorganic triphosphate  (cytosol)
   Genes: WP_092818732.1 or WP_092819153.1
2. Polyphosphate kinase
   ATP + Phosphate → ADP + Diphosphate  (cytosol)
   Genes: WP_092819153.1

Vitamin B6 metabolism
1. Pyridoxine oxidase, EC 1.4.3.5
   O2 + Pyridoxine → Hydrogen peroxide + Pyridoxal  (cytosol)
   Genes: WP_092819317.1 or WP_092820510.1

Pyridoxine Metabolism
1. Pyridoxal oxidase, EC 1.4.3.5
   2 Hydrogen peroxide + Pyridoxamine → 2 H2O + Ammonium + 0.5 O2 + Pyridoxal  (cytosol)
   Genes: WP_092820510.1

Glycine, serine and threonine metabolism
1. SER AL, EC 4.3.1.19
   L-Serine → H+ + Pyruvate + Ammonia  (cytosol)
   Genes: WP_092819450.1

Oxidoreduction of electron transfer metabolites
1. Succinyl-coA reductase (NADPH), EC 1.2.1.76
   H+ + NADPH + Succinyl-CoA ⇌ CoA + NADP+ + Succinic semialdehyde  (cytosol)
   Genes: WP_092819865.1

Cofactor and Prosthetic Group Metabolism
1. Hydrogen peroxide reductase (thioredoxin), EC 1.11.1.16
   Hydrogen peroxide + Reduced thioredoxin → 2 H2O + Oxidized thioredoxin  (cytosol)
   Genes: WP_092820008.1 or (WP_092818616.1 and WP_092820258.1) or (WP_092818616.1 and WP_092820879.1) or (WP_092818878.1 and WP_092820258.1) or (WP_092818878.1 and WP_092820879.1)

Tryptophan metabolism
1. Tryptophan transaminase, EC 2.6.1.27
   2-Oxoglutarate + L-Tryptophan ⇌ L-Glutamate + Indolepyruvate  (cytosol)
   Genes: WP_092818112.1 or WP_092819641.1